# Sulfur metabolism - Xenorhabdus budapestensis
KEGG pathway xbu00920
Organism: Xenorhabdus budapestensis (Prokaryotes > Bacteria > Enterobacteria > Xenorhabdus)
Projected from a reference pathway through KEGG orthologs, so not all of it need apply to this organism.
Class: Metabolism > Energy metabolism

[Assimilatory sulfate reduction, sulfate => H2S (module M00176, complete in this genome)]
1. Sulfate <=> Adenylyl sulfate. ATP + Sulfate <=> Diphosphate + Adenylyl sulfate (R00529, EC 2.7.7.4). Catalysed by sulfate adenylyltransferase subunit 1: cysN (HGO23_16435); sulfate adenylyltransferase subunit 2: cysD (HGO23_16440).
2. Adenylyl sulfate => 3'-Phosphoadenylyl sulfate. ATP + Adenylyl sulfate <=> ADP + 3'-Phosphoadenylyl sulfate (R00509, EC 2.7.1.25). Catalysed by adenylylsulfate kinase: cysC (HGO23_16430).
3. 3'-Phosphoadenylyl sulfate => Sulfite. Thioredoxin + 3'-Phosphoadenylyl sulfate <=> Thioredoxin disulfide + Sulfite + Adenosine 3',5'-bisphosphate (R02021, EC 1.8.4.8). Catalysed by phosphoadenosine phosphosulfate reductase: HGO23_16450.
4. Sulfite <=> Hydrogen sulfide. Hydrogen sulfide + 3 NADP+ + 3 H2O <=> Sulfite + 3 NADPH + 3 H+ (R00858, EC 1.8.1.2). Catalysed by sulfite reductase (NADPH) flavoprotein alpha-component: cysJ (HGO23_16460); sulfite reductase (NADPH) hemoprotein beta-component: cysI (HGO23_16455).

[Cysteine biosynthesis, serine => cysteine (module M00021, complete in this genome)]
1. L-Serine => O-Acetyl-L-serine. L-Serine + Acetyl-CoA <=> O-Acetyl-L-serine + CoA (R00586, EC 2.3.1.30). Catalysed by serine O-acetyltransferase: cysE (HGO23_19035).
2. O-Acetyl-L-serine + Hydrogen sulfide => L-Cysteine. O-Acetyl-L-serine + Hydrogen sulfide <=> L-Cysteine + Acetate (R00897, EC 2.5.1.47). Catalysed by cysteine synthase: cysK (HGO23_07165).

[Further reactions]
3-(Methylthio)propanoate => 3-(Methylthio)propanoyl-CoA. ATP + 3-(Methylthio)propanoate + CoA <=> AMP + Diphosphate + 3-(Methylthio)propanoyl-CoA (R10820, EC 6.2.1.44). Catalysed by 3-(methylthio)propionyl---CoA ligase: HGO23_15175.
3'-Phosphoadenylyl sulfate => Adenylyl sulfate. 3'-Phosphoadenylyl sulfate + H2O <=> Adenylyl sulfate + Orthophosphate (R00508, EC 3.1.3.7). Catalysed by 3'(2'), 5'-bisphosphate nucleotidase: cysQ (HGO23_17865).
O-Succinyl-L-homoserine + Hydrogen sulfide => Succinate + L-Homocysteine. O-Succinyl-L-homoserine + Hydrogen sulfide <=> L-Homocysteine + Succinate (R01288, EC 2.5.1.48). Catalysed by cystathionine gamma-synthase: metB (HGO23_18780).
Thiosulfate => Sulfite. Thiosulfate + Cyanide ion <=> Sulfite + Thiocyanate (R01931, EC 2.8.1.1). Catalysed by thiosulfate/3-mercaptopyruvate sulfurtransferase: sseA (HGO23_13165); thiosulfate sulfurtransferase: glpE (HGO23_00730).
L-Homoserine => O-Succinyl-L-homoserine. Succinyl-CoA + L-Homoserine <=> CoA + O-Succinyl-L-homoserine (R01777, EC 2.3.1.46). Catalysed by homoserine O-succinyltransferase/O-acetyltransferase: metA (HGO23_04925).
Dimethyl sulfone => Methanesulfonic acid. Dimethyl sulfone + 2 Reduced FMN + 2 Oxygen <=> Methanesulfonic acid + Formaldehyde + 2 FMN + 2 H2O (R10203, EC 1.14.14.35). Catalysed by dimethylsulfone monooxygenase: sfnG (HGO23_04815).

[Other genes on the map]
HGO23_18875: sulfate ABC transporter substrate-binding protein [K23163]
cysT (HGO23_07065): sulfate/thiosulfate ABC transporter permease CysT [K02046]
cysW (HGO23_07070): sulfate/thiosulfate ABC transporter permease CysW [K02047]
cysA (HGO23_07075): sulfate/thiosulfate ABC transporter ATP-binding protein CysA [K02045; EC 7.3.2.3]

[Modules complete in this genome]
Cysteine biosynthesis, serine => cysteine (M00021)
Assimilatory sulfate reduction, sulfate => H2S (M00176)
